Proteasomal Pup-dependent pathway in Streptomyces finlayi

Class: Protein degradation. Proteins placed by automatic annotation (unreviewed entries).

Other members. Genes: pup (F0344_30255, A0A7G7BSK7), prcB (F0344_30265, A0A7G7BSK8), prcA (F0344_30270, A0A7G7BSK9), pafA (F0344_30285, A0A7G7BSL2)
